Two-component system - Thioclava litoralis
KEGG pathway tlb02020
Organism: Thioclava litoralis (Prokaryotes > Bacteria > Alphaproteobacteria > Thioclava)
Genes are placed on KEGG's reference pathway by orthology. The organism may not use every step.
Only part of this genome's gene assignments is listed here.
Class: Environmental Information Processing > Signal transduction

## Interactions and regulation (reference wiring, genes placed by orthology)
  Key: -> activation, -| inhibition, => induced expression, =| repressed expression, --- binding, -+- dissociation, ..> indirect effect, -/- lost interaction, ... state change.
  Nitrogen is linked to RPE78_12555 [ntrY] (relation type not given)
  Succinate/(S)-Malate/L-Aspartate is linked to RPE78_00310 [dctB] (relation type not given)
  RPE78_00310 [dctB] -> RPE78_00305 [dctD] (phosphorylation)

## Genes
  narH (RPE78_18265): nitrate reductase / nitrite oxidoreductase, beta subunit [K00371; EC 1.7.5.1, 1.7.99.-]
  narI (RPE78_18275): nitrate reductase gamma subunit [K00374; EC 1.7.5.1, 1.7.99.-]
  ccoN (RPE78_07975): cytochrome c oxidase cbb3-type subunit I [K00404; EC 7.1.1.9]
  ccoO (RPE78_07980): cytochrome c oxidase cbb3-type subunit II [K00405]
  ccoP (RPE78_07990): cytochrome c oxidase cbb3-type subunit III [K00406]
  petA (RPE78_04205): ubiquinol-cytochrome c reductase iron-sulfur subunit [K00411; EC 7.1.1.8]
  petB (RPE78_04210): ubiquinol-cytochrome c reductase cytochrome b subunit [K00412]
  cydX (RPE78_11890): cytochrome bd-I ubiquinol oxidase subunit X [K00424; EC 7.1.1.7]
  RPE78_05465: acetyl-CoA C-acetyltransferase [K00626; EC 2.3.1.9]
  RPE78_14595: thiolase family protein [K00626; EC 2.3.1.9]
  RPE78_16600: glutaminase [K01425; EC 3.5.1.2]
  RPE78_17815: TIGR00366 family protein [K02106]
  cpaB (RPE78_03940): pilus assembly protein CpaB [K02279]
  dnaA (RPE78_07045): chromosomal replication initiator protein [K02313]
  RPE78_06995: flagellin [K02406]
  motA (RPE78_08135): chemotaxis protein MotA [K02556]
  RPE78_07530: methyl-accepting chemotaxis protein [K03406]
  RPE78_11595: methyl-accepting chemotaxis protein [K03406]
  cybH (RPE78_09260): Ni/Fe-hydrogenase 1 B-type cytochrome subunit [K03620]
  uraH (RPE78_00990): 5-hydroxyisourate hydrolase [K07127; EC 3.5.2.17]
  msrP (RPE78_05070): methionine sulfoxide reductase catalytic subunit [K07147; EC 1.8.-.-]
  RPE78_02380: DUF4880 domain-containing protein [K07165]
  phoB (RPE78_05995): two-component system, OmpR family, phosphate regulon response regulator PhoB [K07657]
  RPE78_00310: ATP-binding protein [K10125; EC 2.7.13.3]
  RPE78_00305: sigma-54 dependent transcriptional regulator [K10126]
  dctP (RPE78_10185): TRAP transporter substrate-binding protein DctP [K11688]
  RPE78_11285: TRAP transporter substrate-binding protein [K11688]
  RPE78_12555: PAS domain-containing sensor histidine kinase [K13598; EC 2.7.13.3]
  mprF (RPE78_14795): phosphatidylglycerol lysyltransferase [K14205; EC 2.3.2.3]
  mprF (RPE78_17060): phosphatidylglycerol lysyltransferase [K14205; EC 2.3.2.3]
  msrQ (RPE78_05065): methionine sulfoxide reductase heme-binding subunit [K17247]
  RPE78_08090: low molecular weight protein-tyrosine-phosphatase [K25307; EC 3.1.3.48]
